Target: SLC18A1
Organism: Homo sapiens
Evidence: text mining, prediction, high-throughput screens or automatic expansion of pathway diagrams; not curated as such by hand
Identifier: P54219
Protein name: Chromaffin granule amine transporter

Text-mined or predicted regulation:
Transcription factors without a cited paper, each regulates transcription of SLC18A1: CEBPA, CTCF, FOS, GATA2, GATA3, HNF4A, SPI1, STAT1, TFAP2C [PAZAR, DoRothEA confidence D]